Transition from vegetative to reproductive shoot apical meristem

Organism: Leersia perrieri
Source: Plant Reactome R-LPE-8934257; GO: inflorescence development (GO:0010229)

Inferred computationally, by protein orthology, from the curated rice pathway; names of forms and residue numbers follow that pathway's proteins.

Part of: Inflorescence development

Steps (the source gives no order; links and order are inferred where one step's product is used by another):

Reaction 1: Phosphorylation of FD1
Reaction: FD1:CIPK3 -> Phosphorylated FD1:CIPK3
Takes place in: nucleoplasm
Catalysed by: LPERR07G23680, protein serine/threonine kinase activity (EC 2.7.11.-)
Where:
  FD1:CIPK3 = complex of LPERR07G23680, LPERR09G13860
  Phosphorylated FD1:CIPK3 = complex of LPERR07G23680, phospho-LPERR09G13860
  phospho-LPERR09G13860: with phosphorylated residue
Next: step 2

Reaction 2: Release of phosphorylated FD1
Reaction: Phosphorylated FD1:CIPK3 -> phospho-LPERR09G13860
Takes place in: nucleoplasm
Next: step 4, step 6

Reaction 3: Translocation of Hd3a:14-3-3 tetramer
Reaction: Hd3a:GF14C heterotetramer [cytosol] -> Hd3a:14-3-3 tetramer [nucleoplasm]
Where:
  Hd3a:GF14C heterotetramer = complex of 2 LPERR08G12740, 2 Ghost homologue of Hd3a
  Hd3a:14-3-3 tetramer = complex of 2 Ghost homologue of Hd3a, 2 LPERR08G12740
Next: step 4

Reaction 4: Formation of FAC (Hd3a:14-3-3:FD1)
Reaction: 2 phospho-LPERR09G13860 + Hd3a:14-3-3 tetramer -> FAC (Hd3a:14-3-3:FD1)
Takes place in: nucleoplasm
Where:
  FAC (Hd3a:14-3-3:FD1) = complex of 2 phospho-LPERR09G13860, Hd3a:14-3-3 tetramer
Next: step 7

Reaction 5: Translocation of RFT1:14-3-3 tetramer
Reaction: RFT1:14-3-3 tetramer [cytosol] -> RFT1:14-3-3 tetramer [nucleoplasm]
Where:
  RFT1:14-3-3 tetramer = complex of 2 LPERR08G12740, 2 LPERR06G03520
Next: step 6

Reaction 6: Formation of FAC (RFT1:14-3-3:FD1)
Reaction: RFT1:14-3-3 tetramer + 2 phospho-LPERR09G13860 -> FAC (RFT1:14-3-3:FD1)
Takes place in: nucleoplasm
Where:
  FAC (RFT1:14-3-3:FD1) = complex of RFT1:14-3-3 tetramer, 2 phospho-LPERR09G13860
Next: step 7

Reaction 7: Expression of MADS15
Outputs: LPERR07G00480
Takes place in: nucleoplasm
Activators (+): FAC (Hd3a:14-3-3:FD1) | FAC (RFT1:14-3-3:FD1)

Reaction 8: Expression of MADS14
Outputs: LPERR03G28970
Takes place in: nucleoplasm

Participating genes (6): LPERR03G28970, LPERR06G03520, LPERR07G00480, LPERR07G23680, LPERR08G12740, LPERR09G13860